# Glycerophospholipid metabolism - Pasteurella canis
KEGG pathway pcai00564
Organism: Pasteurella canis (Prokaryotes > Bacteria > other Gammaproteobacteria > Pasteurella)
Projected from a reference pathway through KEGG orthologs, so not all of it need apply to this organism.
Class: Metabolism > Lipid metabolism

Reactions
  sn-Glycerol 3-phosphate <=> Glycerone phosphate. sn-Glycerol 3-phosphate + NAD+ <=> Glycerone phosphate + NADH + H+ (R00842, EC 1.1.1.94). Catalysed by glycerol-3-phosphate dehydrogenase (NAD(P)+): gpsA (K7G93_001756).
  sn-Glycerol 3-phosphate <=> Glycerone phosphate. sn-Glycerol 3-phosphate + NADP+ <=> Glycerone phosphate + NADPH + H+ (R00844, EC 1.1.1.94). Catalysed by glycerol-3-phosphate dehydrogenase (NAD(P)+): gpsA.
  sn-Glycerol 3-phosphate <=> Glycerone phosphate. sn-Glycerol 3-phosphate + FAD <=> Glycerone phosphate + FADH2 (R00848, EC 1.1.5.3). Catalysed by glycerol-3-phosphate dehydrogenase: glpA (K7G93_001744); glycerol-3-phosphate dehydrogenase subunit B: glpB (K7G93_001745); glycerol-3-phosphate dehydrogenase subunit C: glpC (K7G93_001746).

Modules complete in this genome
  Phosphatidylethanolamine (PE) biosynthesis, PA => PS => PE (M00093)
